Pyruvate metabolism in Corynebacterium freiburgense DSM 45254
Subsystem of EMBL GEMs Corynebacterium freiburgense DSM 45254, a genome-scale metabolic model of Corynebacterium freiburgense DSM 45254. It holds 10 reactions and 10 genes.
The model file names no subsystems; reactions are grouped by the subsystem or pathway that their identifiers have in BiGG, VMH, KEGG or MetaCyc, so a group may be only a fragment of its pathway.

1. Acetate kinase, EC 2.7.2.15
   Acetate + ATP <-> Acetyl phosphate + ADP  (cytosol)
   Genes: WP_027012981.1 or WP_035112213.1

2. Phosphotransacetylase, EC 2.3.1.8
   Acetyl-CoA + Phosphate <-> Acetyl phosphate + CoA  (cytosol)
   Genes: WP_027012980.1

3. Aldose reductase (acetol)
   Acetol + H+ + NADPH -> (S)-Propane-1,2-diol + NADP+  (cytosol)

4. (S)-Malate:(acceptor) oxidoreductase, EC 1.1.5.4
   FAD + L-Malate -> FADH2 + Oxaloacetate  (cytosol)
   Genes: WP_027012058.1

5. Oxaloacetate decarboxylase, EC 4.1.1.3
   H+ + Oxaloacetate -> CO2 + Pyruvate  (cytosol)
   Genes: WP_027011434.1

6. Pyruvate formate lyase, EC 2.3.1.54
   CoA + Pyruvate -> Acetyl-CoA + Formate  (cytosol)
   Genes: WP_027012413.1 or (WP_027012413.1 and WP_027012415.1)

7. Acetaldehyde dehydrogenase (acetylating), EC 1.2.1.10
   Acetaldehyde + CoA + NAD+ <-> Acetyl-CoA + H+ + NADH  (cytosol)
   Genes: WP_027013596.1

8. Succinyl-CoA:acetate CoA transferase, EC 2.8.3.18
   Acetate + Succinyl-CoA <-> Acetyl-CoA + Succinate  (cytosol)
   Genes: WP_027013628.1

9. Alcohol dehydrogenase  reverse rxn  acetaldehyde   ethanol, EC 1.1.1.71
   Acetaldehyde + H+ + NADH -> Ethanol + NAD+  (cytosol)
   Genes: WP_027012960.1

10. Alcohol dehydrogenase (ethanol), EC 1.1.1.71
   Ethanol + NAD+ <-> Acetaldehyde + H+ + NADH  (cytosol)
   Genes: WP_027012960.1